Pyridoxine 5'-phosphate biosynthesis in Pseudooctadecabacter jejudonensis

Class: Cofactor biosynthesis. Proteins placed by automatic annotation (unreviewed entries).

Sub-pathway: pyridoxine 5'-phosphate from D-erythrose 4-phosphate
Step 4 of 5: 4-hydroxythreonine-4-phosphate dehydrogenase (EC 1.1.1.262). Genes: pdxA (PSJ8397_00611, A0A1Y5RIS8)
  4-(phosphooxy)-L-threonine + NAD(+) = 3-amino-2-oxopropyl phosphate + CO2 + NADH [RHEA:32275]
Step 5 of 5: pyridoxine 5'-phosphate synthase (EC 2.6.99.2). Genes: pdxJ (PSJ8397_01270, A0A1Y5S044)
  3-amino-2-oxopropyl phosphate + 1-deoxy-D-xylulose 5-phosphate = pyridoxine 5'-phosphate + phosphate + 2 H2O + H(+) [RHEA:15265]
